EMBL GEMs Bacillus farraginis DSM 16013: NAD Metabolism
Organism: Bacillus farraginis DSM 16013
4 reactions and 3 genes.
The model file names no subsystems; reactions are grouped by the subsystem or pathway that their identifiers have in BiGG, VMH, KEGG or MetaCyc, so a group may be only a fragment of its pathway.

- H2O + NMN => Phosphate + N Ribosylnicotinamide C11H15N2O5 in the cytosol. Nicotinamide ribonucleotide phosphohydrolase (EC 3.1.3.5), encoded by WP_058002786.1.
- Phosphate + N Ribosylnicotinamide C11H15N2O5 <=> H+ + Nicotinamide + Alpha-D-Ribose 1-phosphate in the cytosol. Purine nucleoside phosphorylase (EC 2.4.2.1), encoded by WP_058002299.1 or WP_058004327.1.
- H+ + Nicotinate + Alpha-D-Ribose 1-phosphate => Phosphate + Nicotinate D-ribonucleoside in the cytosol. Nucleotide phosphatase (EC 2.4.2.1), no gene assigned.
- ATP + Nicotinate D-ribonucleoside => ADP + H+ + Nicotinate D-ribonucleotide in the cytosol. Nicotinate D-ribonucleotide synthase (ATP) (EC 2.7.1.173), encoded by WP_058002786.1.